# Glyoxylate and dicarboxylate metabolism - Aspergillus nidulans
KEGG pathway ani00630
Organism: Aspergillus nidulans (Eukaryotes > Fungi > Ascomycetes > Eurotiomycetes)
Projected from a reference pathway through KEGG orthologs, so not all of it need apply to this organism.
Class: Metabolism > Carbohydrate metabolism

Glyoxylate cycle (module M00012, complete in this genome):
1) Acetyl-CoA + Oxaloacetate <=> Citrate. Citrate + CoA <=> Acetyl-CoA + H2O + Oxaloacetate (R00351, EC 2.3.3.1, 2.3.3.5). Catalysed by citrate synthase: ANIA_10973, ANIA_08275, ANIA_06650.
2) Citrate <=> cis-Aconitate. Citrate <=> cis-Aconitate + H2O (R01325, EC 4.2.1.3). Catalysed by aconitate hydratase: ANIA_05525, ANIA_05300.
3) cis-Aconitate <=> Isocitrate. Isocitrate <=> cis-Aconitate + H2O (R01900, EC 4.2.1.3). Catalysed by aconitate hydratase: ANIA_05525, ANIA_05300.
4) Isocitrate => Glyoxylate. Isocitrate <=> Succinate + Glyoxylate (R00479, EC 4.1.3.1). Catalysed by isocitrate/methylisocitrate lyase: ANIA_08755, ANIA_05634.
5) Acetyl-CoA + Glyoxylate <=> (S)-Malate. (S)-Malate + CoA <=> Acetyl-CoA + H2O + Glyoxylate (R00472, EC 2.3.3.9). Catalysed by malate synthase: ANIA_06653.
6) (S)-Malate <=> Oxaloacetate. (S)-Malate + NAD+ <=> Oxaloacetate + NADH + H+ (R00342, EC 1.1.1.37). Catalysed by malate dehydrogenase: ANIA_06717, ANIA_06499, ANIA_05031.

Photorespiration (module M00532, partly present):
1) D-Ribulose 1,5-bisphosphate => 2-Phosphoglycolate + 3-Phospho-D-glycerate. Reaction R03140. No gene is listed for this step.
2) 2-Phosphoglycolate => Glycolate. 2-Phosphoglycolate + H2O <=> Glycolate + Orthophosphate (R01334, EC 3.1.3.18). Catalysed by phosphoglycolate phosphatase: ANIA_04348.
3) Glycolate + Oxygen <=> Glyoxylate + Hydrogen peroxide (R00475, EC 1.1.3.15). Catalysed by (S)-2-hydroxy-acid oxidase: ANIA_09014.
4) Hydrogen peroxide => Oxygen. 2 Hydrogen peroxide <=> Oxygen + 2 H2O (R00009, EC 1.11.1.6). Catalysed by catalase: ANIA_08553, ANIA_08637, catB (ANIA_09339), ANIA_05918.
5) From the product of step 3: Glyoxylate + L-Glutamate => 2-Oxoglutarate + Glycine. Glycine + 2-Oxoglutarate <=> Glyoxylate + L-Glutamate (R00372, EC 2.6.1.44). Catalysed by alanine-glyoxylate transaminase / serine-glyoxylate transaminase / serine-pyruvate transaminase: ANIA_01342.
- Alternative to step 5: Glyoxylate => Glycine. L-Alanine + Glyoxylate <=> Pyruvate + Glycine (R00369, EC 2.6.1.44). Catalysed by alanine-glyoxylate transaminase / serine-glyoxylate transaminase / serine-pyruvate transaminase: ANIA_01342.
6) Glycine => L-Serine. 5,10-Methylenetetrahydrofolate + Glycine + H2O <=> Tetrahydrofolate + L-Serine (R00945, EC 2.1.2.1). Catalysed by glycine hydroxymethyltransferase: ANIA_10745, ANIA_03058.
7) L-Serine + Glyoxylate <=> Hydroxypyruvate + Glycine (R00588, EC 2.6.1.45). Catalysed by alanine-glyoxylate transaminase / serine-glyoxylate transaminase / serine-pyruvate transaminase: ANIA_01342.
8) Hydroxypyruvate => D-Glycerate. D-Glycerate + NAD+ <=> Hydroxypyruvate + NADH + H+ (R01388, EC 1.1.1.26). Catalysed by glyoxylate reductase: ANIA_00775, ANIA_05030, ANIA_05534.
9) D-Glycerate => 3-Phospho-D-glycerate. ATP + D-Glycerate <=> ADP + 3-Phospho-D-glycerate (R01514, EC 2.7.1.31). Catalysed by D-glycerate 3-kinase: ANIA_07108.
10) From the product of step 7: Glycine => Ammonia. Glycine + Tetrahydrofolate + NAD+ <=> 5,10-Methylenetetrahydrofolate + Ammonia + CO2 + NADH + H+ (R01221, EC 1.4.1.27). Catalysed by glycine cleavage system P protein (glycine dehydrogenase): ANIA_10901; glycine cleavage system T protein (aminomethyltransferase): ANIA_01198; glycine cleavage system H protein: ANIA_01074.

Further reactions:
- Acetyl-CoA => Acetoacetyl-CoA. 2 Acetyl-CoA <=> CoA + Acetoacetyl-CoA (R00238, EC 2.3.1.9). Catalysed by acetyl-CoA C-acetyltransferase: ANIA_01409, ANIA_10512.
- Oxalate => Formate. Oxalate <=> Formate + CO2 (R00522, EC 4.1.1.2). Catalysed by oxalate decarboxylase: ANIA_03563.
- Formate <=> CO2. Formate + NAD+ <=> H+ + CO2 + NADH (R00519, EC 1.17.1.9). Catalysed by formate dehydrogenase: ANIA_06525.
- Oxalate => Oxalyl-CoA. ATP + Oxalate + CoA <=> AMP + Diphosphate + Oxalyl-CoA (R01558, EC 6.2.1.8). Catalysed by oxalate---CoA ligase: ANIA_04397.
- Glycolate <=> Glyoxylate. Glycolate + NAD+ <=> Glyoxylate + NADH + H+ (R00717, EC 1.1.1.26). Catalysed by glyoxylate reductase: ANIA_00775, ANIA_05030, ANIA_05534.
- L-Glutamate => L-Glutamine. ATP + L-Glutamate + Ammonia <=> ADP + Orthophosphate + L-Glutamine (R00253, EC 6.3.1.2). Catalysed by glutamine synthetase: ANIA_04159, ANIA_06654.
- D-Glycerate => 2-Phospho-D-glycerate. D-Glycerate + ATP <=> 2-Phospho-D-glycerate + ADP (R08572, EC 2.7.1.165). Catalysed by glycerate 2-kinase: ANIA_06943.
- Acetate => Acetyl-CoA. ATP + Acetate + CoA <=> AMP + Diphosphate + Acetyl-CoA (R00235, EC 6.2.1.1). Catalysed by acetyl-CoA synthetase: ANIA_05626.
- 4-Hydroxy-2-oxoglutarate <=> Pyruvate + Glyoxylate (R00470, EC 4.1.3.16). Catalysed by 4-hydroxy-2-oxoglutarate aldolase: ANIA_01503, ANIA_10990.
- N-Formylderivatives => Formate. Formamide + H2O <=> Formate + Ammonia (R00524, EC 3.5.1.49). Catalysed by formamidase: ANIA_04577.
- N-Formylderivatives => Formate. 10-Formyltetrahydrofolate + H2O <=> Formate + Tetrahydrofolate (R00944, EC 3.5.1.10). Catalysed by formyltetrahydrofolate deformylase: ANIA_00495.

Compounds on the reference map, across all species:
Oxygen; CO2; Ammonia; Pyruvate; Acetyl-CoA; L-Glutamate; 2-Oxoglutarate; Hydrogen peroxide; Acetate; Oxaloacetate; Glycine; Succinate; Glyoxylate; Formate; L-Glutamine; L-Serine; Succinyl-CoA; Propanoyl-CoA; Glycerone phosphate; Butanoyl-CoA; (S)-Malate; Citrate; Glycolate; Hydroxypyruvate; 3-Phospho-D-glycerate; Oxalate; D-Glycerate; Glycolaldehyde; Isocitrate; Oxalyl-CoA; Acetoacetyl-CoA; cis-Aconitate; meso-Tartaric acid; 2-Phospho-D-glycerate; (S)-Methylmalonyl-CoA; Formyl-CoA; Crotonoyl-CoA; Pentanoyl-CoA; (R,R)-Tartaric acid; Dihydroxyfumarate; 2-Phosphoglycolate; 4-Hydroxy-2-oxoglutarate; 2-Hydroxy-3-oxopropanoate; D-Ribulose 1,5-bisphosphate; (R)-Methylmalonyl-CoA; Ethylene glycol; Mesaconate; 3-Ethylmalate; 3-Oxalomalate; 3-Propylmalate; Formyl phosphate; 2-Hydroxy-3-oxoadipate; 2-Hydroxy-3-oxosuccinate; trans-2,3-Epoxysuccinate; (R)-3-Hydroxybutanoyl-CoA; L-threo-3-Methylaspartate; L-Malyl-CoA; L-erythro-3-Methylmalyl-CoA; 2-Methylfumaryl-CoA; N-Formylderivatives; (2S)-Ethylmalonyl-CoA; (2S)-Methylsuccinyl-CoA; (2R)-Ethylmalonyl-CoA; D-Ribulose 1-phosphate

Modules complete in this genome:
- Glyoxylate cycle (M00012)

Related pathways:
- Glycolysis / Gluconeogenesis; Citrate cycle (TCA cycle); Pentose phosphate pathway; Ascorbate and aldarate metabolism; Fatty acid degradation; Purine metabolism; Alanine, aspartate and glutamate metabolism; Glycine, serine and threonine metabolism; Pyruvate metabolism; Carbon fixation by Calvin cycle; Vitamin B6 metabolism; Nitrogen metabolism
